Organism: Roseicyclus elongatus DSM 19469. Proteins placed by automatic annotation (unreviewed entries).

Member: dTDP-4-dehydrorhamnose 3,5-epimerase (EC 5.1.3.13). Genes: roselon_00624 (W8S2U5)
  dTDP-4-dehydro-6-deoxy-alpha-D-glucose = dTDP-4-dehydro-beta-L-rhamnose [RHEA:16969]
Member: dTDP-4-dehydrorhamnose reductase (EC 1.1.1.133). Genes: roselon_00622 (W8RPH3)
  dTDP-beta-L-rhamnose + NADP(+) = dTDP-4-dehydro-beta-L-rhamnose + NADPH + H(+) [RHEA:21796]

Pathway: dTDP-L-rhamnose biosynthesis (carbohydrate biosynthesis) in Roseicyclus elongatus DSM 19469.
